1,6-anhydro-N-acetylmuramate degradation in Sphingobacterium corticibacterium

Class: Amino-sugar metabolism. Proteins placed by automatic annotation (unreviewed entries).

Member: anhydro-N-acetylmuramic acid kinase (EC 2.7.1.170). Genes: anmK (EWE74_14615, A0A4Q6XLH9)
  1,6-anhydro-N-acetyl-beta-muramate + ATP + H2O = N-acetyl-D-muramate 6-phosphate + ADP + H(+) [RHEA:24952]
